mRNA surveillance pathway - Telopea speciosissima (New South Wales waratah)
KEGG pathway tss03015
Organism: Telopea speciosissima (New South Wales waratah) (Eukaryotes > Plants > Eudicots > Protea family)
Genes are placed on KEGG's reference pathway by orthology. The organism may not use every step.
Class: Genetic Information Processing > Translation

[Interactions and regulation (reference wiring, genes placed by orthology)]
- Key: -> activation, -| inhibition, => induced expression, =| repressed expression, --- binding, -+- dissociation, ..> indirect effect, -/- lost interaction, ... state change.
- 122661624 [NCBP1] --- 122640714 [NCBP2]; 122664563 [UPF1]
- 122655694 [NUDT21]/122663191 [NUDT21]/122664364 [NUDT21] --- 122640102 [CPSF6_7] group (122640102 [CPSF6_7], 122640567 [CPSF6_7], 122647848 [CPSF6_7], 122653875 [CPSF6_7])
- 122672763 [CLP1] --- 122640347 [PCF11] group (122640347 [PCF11], 122642075 [PCF11], 122649044 [PCF11], 122670830 [PCF11])
- the complex of 122645935 [CPSF3] + 122665237 [CPSF2] + 122663801 [CPSF1] + 122651874 [CPSF4]/122656658 [CPSF4] --- the complex of 122651980 [PFS2] + 122662751 [WDR82]/122672881 [WDR82] + 122640814 [PPP1C] group (122640814 [PPP1C], 122642080 [PPP1C], 122652257 [PPP1C], 122655973 [PPP1C], 122657563 [PPP1C], 122662045 [PPP1C], 122664555 [PPP1C], 122670014 [PPP1C], 122672318 [PPP1C], 122672872 [PPP1C])
- 122645934 [SYMPK]/122660348 [SYMPK] --- the complex of 122657062 [CSTF1] + 122652484 [CSTF2]/122667411 [CSTF2] + 122661456 [CSTF3]
- 122639841 [MSI] group (122639841 [MSI], 122640697 [MSI], 122641344 [MSI], 122642474 [MSI], 122655544 [MSI], 122660093 [MSI], 122661870 [MSI]) --- 122645023 [PABPC] group (122645023 [PABPC], 122652001 [PABPC], 122656882 [PABPC], 122660548 [PABPC], 122660903 [PABPC], 122666809 [PABPC])
- 122638308 [ETF1]/122667755 [ETF1] --- the complex of 122664563 [UPF1] + 122652080 [UPF2] + 122654623 [UPF3]/122668125 [UPF3]
- the complex of 122664563 [UPF1] + 122652080 [UPF2] + 122654623 [UPF3]/122668125 [UPF3] --- 122646100 [ERF3]
- 122646100 [ERF3] --- 122645023 [PABPC] group
- 122657486 [SMG1] --- 122642368 [PPP2C] group (122642368 [PPP2C], 122642572 [PPP2C], 122655678 [PPP2C], 122671514 [PPP2C], 122642437 [PPP2R3], 122657678 [PPP2R3], 122668061 [PPP2R3], 122669260 [PPP2R3], 122640119 [PPP2R5], 122644235 [PPP2R5], 122650096 [PPP2R5], 122650355 [PPP2R5], 122654524 [PPP2R5], 122656171 [PPP2R5], 122671370 [PPP2R5]); 122641926 [SMG7]/122666701 [SMG7]
- 122657486 [SMG1] -> 122664563 [UPF1] (phosphorylation, binding/association)
- 122641926 [SMG7]/122666701 [SMG7] --- 122664563 [UPF1]
- 122658736 [HBS1] --- 122668132 [PELO]

[Genes]
- 122661624: nuclear cap-binding protein subunit 1 [K12882]
- 122640714: nuclear cap-binding protein subunit 2-like isoform X1 [K12883]
- 122654623: regulator of nonsense transcripts UPF3-like [K14328]
- 122668125: regulator of nonsense transcripts UPF3-like isoform X1 [K14328]
- 122640042: RNA-binding protein Y14A-like [K12876]
- 122652688: RNA-binding protein Y14-like [K12876]
- 122671599: RNA-binding protein Y14A-like [K12876]
- 122642243: protein mago nashi homolog [K12877]
- 122644932: protein mago nashi homolog [K12877]
- 122645454: protein mago nashi homolog [K12877]
- 122664769: protein mago nashi homolog [K12877]
- 122640205: eukaryotic initiation factor 4A-3 [K13025; EC 5.6.2.7]
- 122656045: eukaryotic initiation factor 4A-3-like isoform X1 [K13025; EC 5.6.2.7]
- 122664457: histone deacetylase complex subunit SAP18 [K14324]
- 122669007: histone deacetylase complex subunit SAP18-like [K14324]
- 122655995: pinin [K13114]
- 122661316: pinin-like [K13114]
- 122665716: formin-like protein 5 isoform X1 [K12875]
- 122666582: apoptotic chromatin condensation inducer in the nucleus-like isoform X1 [K12875]
- 122667053: serine/arginine-rich splicing factor SR45-like isoform X1 [K14325]
- 122667802: serine/arginine-rich splicing factor SR45-like [K14325]
- 122641007: THO complex subunit 4A-like [K12881]
- 122645800: THO complex subunit 4D-like isoform X1 [K12881]
- 122650156: THO complex subunit 4D-like [K12881]
- 122653169: THO complex subunit 4A-like [K12881]
- 122646181: DEAD-box ATP-dependent RNA helicase 38-like isoform X1 [K18655; EC 5.6.2.7]
- 122660379: DEAD-box ATP-dependent RNA helicase 38-like [K18655; EC 5.6.2.7]
- 122671467: protein GLE1 isoform X1 [K18723]
- 122649971: DEAD-box ATP-dependent RNA helicase 15 isoform X1 [K12812; EC 5.6.2.7]
- 122671728: DEAD-box ATP-dependent RNA helicase 15-like [K12812; EC 5.6.2.7]
- 122655797: partner of Y14 and mago isoform X1 [K14294]
- 122662708: partner of Y14 and mago-like isoform X1 [K14294]
- 122651492: serine/arginine repetitive matrix protein 1-like isoform X1 [K13171]
- 122660727: serine/arginine repetitive matrix protein 1-like isoform X1 [K13171]
- 122660064: mRNA-capping enzyme-like isoform X1 [K13917; EC 2.7.7.50, 3.6.1.74]
- 122662197: mRNA-capping enzyme-like isoform X1 [K13917; EC 2.7.7.50, 3.6.1.74]
- 122641143: mRNA cap guanine-N7 methyltransferase 1-like isoform X1 [K00565; EC 2.1.1.56]
- 122651914: mRNA cap guanine-N7 methyltransferase 1-like [K00565; EC 2.1.1.56]
- 122671593: mRNA cap guanine-N7 methyltransferase 2 isoform X1 [K00565; EC 2.1.1.56]
- 122663063: transcription initiation factor TFIID subunit 15b [K13098]
- 122648581: polyadenylate-binding protein 2-like [K14396]
- 122665080: polyadenylate-binding protein 2-like [K14396]
- 122668156: polyadenylate-binding protein 2 isoform X1 [K14396]
- 122655694: pre-mRNA cleavage factor Im 25 kDa subunit 1 [K14397]
- 122663191: pre-mRNA cleavage factor Im 25 kDa subunit 2-like [K14397]
- 122664364: pre-mRNA cleavage factor Im 25 kDa subunit 2 isoform X1 [K14397]
- 122640102: WAG22 antigen-like [K14398]
- 122640567: uncharacterized PE-PGRS family protein PE_PGRS54-like [K14398]
- 122647848: cleavage and polyadenylation specificity factor subunit 6-like [K14398]
- 122653875: cleavage and polyadenylation specificity factor subunit 6-like [K14398]
- 122642586: nuclear poly(A) polymerase 1-like [K14376; EC 2.7.7.19]
- 122643911: nuclear poly(A) polymerase 1-like [K14376; EC 2.7.7.19]
- 122654557: nuclear poly(A) polymerase 4-like isoform X1 [K14376; EC 2.7.7.19]
- 122660104: nuclear poly(A) polymerase 3 isoform X1 [K14376; EC 2.7.7.19]
- 122667835: nuclear poly(A) polymerase 4-like isoform X1 [K14376; EC 2.7.7.19]
- 122672763: protein CLP1 homolog [K14399; EC 2.7.1.78]
- 122640347: polyadenylation and cleavage factor homolog 4-like isoform X1 [K14400]
- 122642075: polyadenylation and cleavage factor homolog 4-like isoform X1 [K14400]
- 122649044: polyadenylation and cleavage factor homolog 4-like isoform X1 [K14400]
- 122670830: polyadenylation and cleavage factor homolog 4-like [K14400]
- 122663801: cleavage and polyadenylation specificity factor subunit 1 [K14401]
- 122665237: cleavage and polyadenylation specificity factor subunit 2 [K14402]
- 122645935: cleavage and polyadenylation specificity factor subunit 3-I [K14403; EC 3.1.27.-]
- 122651874: 30-kDa cleavage and polyadenylation specificity factor 30 [K14404]
- 122656658: uncharacterized protein LOC122656658 isoform X1 [K14404]
- 122651980: flowering time control protein FY isoform X1 [K15542]
- 122662751: protein ANTHESIS POMOTING FACTOR 1 isoform X1 [K14962]
- 122672881: protein ANTHESIS POMOTING FACTOR 1 [K14962]
- 122640814: serine/threonine-protein phosphatase PP1-like [K06269; EC 3.1.3.16]
- 122642080: serine/threonine-protein phosphatase PP1-like [K06269; EC 3.1.3.16]
- 122652257: serine/threonine-protein phosphatase PP1-like [K06269; EC 3.1.3.16]
- 122655973: serine/threonine-protein phosphatase PP1-like [K06269; EC 3.1.3.16]
- 122657563: serine/threonine-protein phosphatase PP1-like isoform X1 [K06269; EC 3.1.3.16]
- 122662045: serine/threonine-protein phosphatase PP1-like [K06269; EC 3.1.3.16]
- 122664555: serine/threonine-protein phosphatase PP1 isoform X1 [K06269; EC 3.1.3.16]
- 122670014: serine/threonine-protein phosphatase PP1-like [K06269; EC 3.1.3.16]
- 122672318: serine/threonine-protein phosphatase PP1 [K06269; EC 3.1.3.16]
- 122672872: serine/threonine-protein phosphatase PP1-like [K06269; EC 3.1.3.16]
- 122649720: RNA polymerase II subunit
- 122657088: RNA polymerase II subunit
- 122657062: cleavage stimulation factor subunit 50 [K14406]
- 122652484: cleavage stimulating factor 64-like isoform X1 [K14407]
- 122667411: LOW QUALITY PROTEIN: cleavage stimulating factor 64 [K14407]
- 122661456: cleavage stimulation factor subunit 77 isoform X1 [K14408]
- 122645934: symplekin isoform X1 [K06100]
- 122660348: uncharacterized protein LOC122660348 [K06100]
- 122639841: heterogeneous nuclear ribonucleoprotein 1-like [K14411]
- 122640697: ELAV-like protein 1 isoform X1 [K14411]
- 122641344: heterogeneous nuclear ribonucleoprotein 1-like [K14411]
- 122642474: heterogeneous nuclear ribonucleoprotein 1-like [K14411]
- 122655544: heterogeneous nuclear ribonucleoprotein 1-like [K14411]
- 122660093: heterogeneous nuclear ribonucleoprotein 1-like [K14411]
- 122661870: RNA-binding protein Musashi homolog 2 isoform X1 [K14411]
- 122645023: polyadenylate-binding protein 3-like isoform X1 [K13126]
- 122652001: polyadenylate-binding protein 7-like [K13126]
- 122656882: polyadenylate-binding protein 7-like isoform X1 [K13126]
- 122660548: polyadenylate-binding protein 2-like [K13126]
- 122660903: polyadenylate-binding protein 2-like isoform X1 [K13126]
- 122666809: polyadenylate-binding protein 3-like isoform X1 [K13126]
- 122638308: eukaryotic peptide chain release factor subunit 1-3 [K03265]
- 122667755: eukaryotic peptide chain release factor subunit 1-2 [K03265]
- 122646100: eukaryotic peptide chain release factor GTP-binding subunit ERF3A [K03267]
- 122664563: regulator of nonsense transcripts 1 homolog isoform X1 [K14326; EC 5.6.2.5, 5.6.2.3]
- 122652080: regulator of nonsense transcripts UPF2 [K14327]
- 122657486: uncharacterized protein LOC122657486 isoform X1 [K08873; EC 2.7.11.1]
- 122641926: protein SMG7 [K14409]
- 122666701: protein SMG7-like [K14409]
- 122642368: serine/threonine-protein phosphatase PP2A-2 catalytic subunit [K04382; EC 3.1.3.16]
- 122642572: serine/threonine-protein phosphatase PP2A-2 catalytic subunit-like isoform X1 [K04382; EC 3.1.3.16]
- 122655678: serine/threonine-protein phosphatase PP2A catalytic subunit [K04382; EC 3.1.3.16]
- 122671514: serine/threonine-protein phosphatase PP2A catalytic subunit-like [K04382; EC 3.1.3.16]
- 122664223: serine/threonine-protein phosphatase 2A 65 kDa regulatory subunit
- 122670110: serine/threonine-protein phosphatase 2A 65 kDa regulatory subunit
- 122654426: serine/threonine protein phosphatase 2A 55 kDa regulatory subunit
- 122655641: serine/threonine protein phosphatase 2A 55 kDa regulatory subunit
- 122659439: serine/threonine protein phosphatase 2A 55 kDa regulatory subunit
- 122661684: serine/threonine protein phosphatase 2A 55 kDa regulatory subunit
- 122666565: serine/threonine protein phosphatase 2A 55 kDa regulatory subunit
- 122642437: serine/threonine protein phosphatase 2A regulatory subunit B''beta-like [K11583]
- 122657678: probable serine/threonine-protein phosphatase 2A regulatory subunit B'' subunit TON2 isoform X1 [K11583]
- 122668061: serine/threonine protein phosphatase 2A regulatory subunit B''beta-like isoform X1 [K11583]
- 122669260: probable serine/threonine-protein phosphatase 2A regulatory subunit B'' subunit TON2 isoform X1 [K11583]
- 122640119: serine/threonine protein phosphatase 2A 59 kDa regulatory subunit B' gamma isoform-like [K11584]
- 122644235: serine/threonine protein phosphatase 2A 59 kDa regulatory subunit B' gamma isoform-like [K11584]
- 122650096: serine/threonine protein phosphatase 2A 57 kDa regulatory subunit B' kappa isoform [K11584]
- 122650355: serine/threonine protein phosphatase 2A 57 kDa regulatory subunit B' beta isoform-like [K11584]
- 122654524: serine/threonine protein phosphatase 2A 57 kDa regulatory subunit B' beta isoform-like [K11584]
- 122656171: serine/threonine protein phosphatase 2A 57 kDa regulatory subunit B' theta isoform-like [K11584]
- 122671370: serine/threonine protein phosphatase 2A 57 kDa regulatory subunit B' theta isoform-like [K11584]
- 122658736: HBS1-like protein isoform X1 [K14416]
- 122668132: protein PELOTA 1 [K06965]
- 122642071: 30S ribosomal protein 2, chloroplastic [K28431]
